GMP biosynthesis via salvage pathway in Aliiruegeria haliotis

Class: Purine metabolism. Proteins placed by automatic annotation (unreviewed entries).

Sub-pathway: GMP from guanine
Step 1 of 1: hypoxanthine phosphoribosyltransferase (EC 2.4.2.8); xanthine phosphoribosyltransferase (EC 2.4.2.22). Genes: gpt (CLV78_101702, A0A2T0RZQ3)
  GMP + diphosphate = guanine + 5-phospho-alpha-D-ribose 1-diphosphate [RHEA:25424]
  IMP + diphosphate = hypoxanthine + 5-phospho-alpha-D-ribose 1-diphosphate [RHEA:17973]
  XMP + diphosphate = xanthine + 5-phospho-alpha-D-ribose 1-diphosphate [RHEA:10800]
